Alpha-ribazole biosynthesis in Desulfitobacterium metallireducens DSM 15288

Class: Nucleoside biosynthesis. Proteins placed by automatic annotation (unreviewed entries).

Sub-pathway: alpha-ribazole from 5,6-dimethylbenzimidazole
Step 1 of 2: nicotinate-nucleotide--dimethylbenzimidazole phosphoribosyltransferase (EC 2.4.2.21). Genes: cobT (DESME_08705, W0E8Q9)
  5,6-dimethylbenzimidazole + nicotinate beta-D-ribonucleotide = alpha-ribazole 5'-phosphate + nicotinate + H(+) [RHEA:11196]
